# Viral life cycle - HIV-1 - Vibrio breoganii
KEGG pathway vbr03250
Organism: Vibrio breoganii (Prokaryotes > Bacteria > other Gammaproteobacteria > Vibrio)
Derived from the reference map by orthology, which does not show that the pathway is active here.
Class: Genetic Information Processing > Information processing in viruses

Genes:
- A6E01_03120: peptidyl-prolyl cis-trans isomerase [K03767; EC 5.2.1.8]
